Terpenoid biosynthesis in Lachnellula hyalina

Class: Secondary metabolite biosynthesis. Proteins placed by automatic annotation (unreviewed entries).

Member: 4-hydroxybenzoate polyprenyltransferase (EC 2.5.1.39). Genes: ppt1_1 (LHYA1_G007293, A0A8H8QV05)
  an all-trans-polyprenyl diphosphate + 4-hydroxybenzoate = a 4-hydroxy-3-(all-trans-polyprenyl)benzoate + diphosphate [RHEA:44504]
Other members. Genes: coq2' (LHYA1_G004511, A0A8H8TZP8)
